Homologous recombination - Acetobacter senegalensis
KEGG pathway asz03440
Organism: Acetobacter senegalensis (Prokaryotes > Bacteria > Alphaproteobacteria > Acetobacter)
Projected from a reference pathway through KEGG orthologs, so not all of it need apply to this organism.
Class: Genetic Information Processing > Replication and repair

Genes:
recJ (ASN_1023): single-stranded-DNA-specific exonuclease [K07462; EC 3.1.-.-]
ssb (ASN_2385): single-strand binding protein [K03111]
ssb (ASN_1761): single-strand binding protein [K03111]
ssb (ASN_1825): single-strand binding protein [K03111]
ASN_1P27: hypothetical protein [K03111]
recF (ASN_3619): DNA replication and repair protein RecF [K03629]
recO (ASN_666): DNA repair protein RecO (recombination protein O) [K03584]
recR (ASN_1563): recombination protein RecR [K06187]
recA (ASN_1579): recombination protein RecA [K03553]
polA (ASN_825): DNA polymerase I [K02335; EC 2.7.7.7]
ruvA (ASN_1695): holliday junction DNA helicase RuvA [K03550]
ruvB (ASN_1696): holliday junction DNA helicase RuvB [K03551; EC 5.6.2.4]
ruvC (ASN_1694): crossover junction endodeoxyribonuclease RuvC [K01159; EC 3.1.21.10]
recG (ASN_3758): ATP-dependent DNA helicase RecG [K03655; EC 5.6.2.4]
dnaE (ASN_674): DNA polymerase III subunit alpha [K02337; EC 2.7.7.7]
dnaN (ASN_3618): DNA polymerase III subunit beta [K02338; EC 2.7.7.7]
dnaX (ASN_1565): DNA polymerase III subunit gamma/tau [K02343; EC 2.7.7.7]
holA (ASN_1404): DNA polymerase III subunit delta [K02340; EC 2.7.7.7]
holB (ASN_3714): DNA polymerase III subunit delta [K02341; EC 2.7.7.7]
dnaQ (ASN_303): DNA polymerase III epsilon subunit [K02342; EC 2.7.7.7]
dnaE (ASN_1751): DNA polymerase III subunit alpha [K02342; EC 2.7.7.7]
ASN_2573: DNA polymerase III subunit epsilon [K02342; EC 2.7.7.7]
holC (ASN_434): DNA polymerase III subunit chi [K02339; EC 2.7.7.7]
priA (ASN_474): primosomal protein N' (replication factor Y) (superfamily II helicase) [K04066; EC 5.6.2.4]
